Vesicle trafficking > multi-pathway trafficking regulation > target membrane fusion > SNARE membrane fusion complexes > Qbc-type SNARE components > SNAP25-group component
Manihot esculenta, MapMan bin assignment (MapMan store resource 540)

Identifier: 22.5.3.1.3.1
Parent bin: Vesicle trafficking > multi-pathway trafficking regulation > target membrane fusion > SNARE membrane fusion complexes > Qbc-type SNARE components

Genes assigned to this bin (3):
- LOC110616702 (SNAP25 homologous protein SNAP33)
- LOC110616005 (putative SNAP25 homologous protein SNAP30)
- LOC110600378 (SNAP25 homologous protein SNAP33)
